Organism: Chlorocebus sabaeus
Source: Rat Genome Database Pathway Ontology annotations
Evidence codes: ISO sequence orthology

Genes annotated directly (2):
- KCNJ11 (potassium inwardly rectifying channel subfamily J member 11): ISO PMID:15565284; ISO PMID:17259403
- ABCC8 (ATP binding cassette subfamily C member 8): ISO PMID:17259403

Pathway: altered insulin secretion pathway
An insulin secretion pathway that deviates from what its normal course should be. Altered insulin secretion has been associated with type 2 diabetes mellitus. Multiple defects are thought to underle malfunctions of insulin secretion; the exact molecular mechanisms are only partially understood.
Identifier: PW:0000677
Parent terms: is a altered glucose homeostasis pathway; is a insulin secretion pathway
